A KEGG organism pathway
Organism: Pseudomonas soli (Prokaryotes > Bacteria > other Gammaproteobacteria > Pseudomonas)
Derived from the reference map by orthology, which does not show that the pathway is active here.
Only part of this genome's gene assignments is listed here.

## Reaction sequence 1 (genes listed for only part of it)
(1) L-Glutamate => N-Acetyl-L-glutamate. Acetyl-CoA + L-Glutamate <=> CoA + N-Acetyl-L-glutamate (R00259, EC 2.3.1.1). Catalysed by glutamate N-acetyltransferase / amino-acid N-acetyltransferase: argJ (O165_028650).
(2) N-Acetyl-L-glutamate => N-Acetyl-L-glutamate 5-phosphate. Reaction R02649.
(3) N-Acetyl-L-glutamate 5-phosphate => N-Acetyl-L-glutamate 5-semialdehyde. Reaction R03443.
(4) N-Acetyl-L-glutamate 5-semialdehyde => N-Acetylornithine. N-Acetylornithine + 2-Oxoglutarate <=> N-Acetyl-L-glutamate 5-semialdehyde + L-Glutamate (R02283, EC 2.6.1.11). Catalysed by acetylornithine/N-succinyldiaminopimelate aminotransferase: O165_025795.
(5) N-Acetylornithine <=> L-Ornithine. N-Acetylornithine + L-Glutamate <=> L-Ornithine + N-Acetyl-L-glutamate (R02282, EC 2.3.1.35). Catalysed by glutamate N-acetyltransferase / amino-acid N-acetyltransferase: argJ.

## Further reactions
Ammonia => L-Glutamine. ATP + L-Glutamate + Ammonia <=> ADP + Orthophosphate + L-Glutamine (R00253, EC 6.3.1.2). Catalysed by glutamine synthetase: O165_006015, O165_008365, O165_021995, O165_022000, O165_022650.
L-Glutamine => Carbamoyl phosphate. 2 ATP + L-Glutamine + HCO3- + H2O <=> 2 ADP + Orthophosphate + L-Glutamate + Carbamoyl phosphate (R00575, EC 6.3.5.5). Catalysed by carbamoyl-phosphate synthase large subunit: carB (O165_019760).
Carbamoyl phosphate => L-Citrulline. Carbamoyl phosphate + L-Ornithine <=> Orthophosphate + L-Citrulline (R01398, EC 2.1.3.3). Catalysed by ornithine carbamoyltransferase: O165_017960.
Ammonia <=> Carbamoyl phosphate. ATP + Ammonia + HCO3- <=> ADP + Carbamoyl phosphate + H2O (R00150, EC 2.7.2.2). Catalysed by carbamate kinase: O165_017965.
L-Glutamine => Ammonia. L-Glutamine + H2O <=> L-Glutamate + Ammonia (R00256, EC 3.5.1.2, 6.3.5.5). Catalysed by glutaminase: O165_005245; carbamoyl-phosphate synthase large subunit: carB.
Urea => Ammonia + HCO3-. Urea + 2 H2O <=> HCO3- + 2 Ammonia (R13420, EC 3.5.1.5). Catalysed by urease subunit alpha: ureC (O165_008090); urease subunit beta: ureB (O165_008085); urease subunit gamma: ureA (O165_008080).
2-Oxoglutarate => L-Glutamate. L-Aspartate + 2-Oxoglutarate <=> Oxaloacetate + L-Glutamate (R00355, EC 2.6.1.1). Catalysed by aspartate aminotransferase: O165_002430, O165_005925; aspartate aminotransferase: O165_015800.

Name of this pathway: Arginine biosynthesis - Pseudomonas soli
KEGG pathway pmos00220
Class: Metabolism > Amino acid metabolism

## Modules complete in this genome
Ornithine biosynthesis, glutamate => ornithine (M00028)
